Organism: Grimontia hollisae CIP 101886
Category: Metabolite Pathway / Metabolic
Propagated by homology from SMP0002077

## Compounds and other labels in the diagram
Adenine; Adenosine triphosphate; Hydrogen Ion; Methane; Methylphosphonate; Protein; Pyrophosphate; Ribose 1,5-bisphosphate; Water; α-D-Ribose 1,2-cyclic phosphate 5-phosphate; α-D-Ribose 1-methylphosphonate 5-phosphate; α-D-Ribose 1-methylphosphonate 5-triphosphate

## Description
The pathway of methylphosphonate degradation starts with methylphosphonate being degrade by an ATP driven methylphosphonate degradation complex resulting in a alpha-D-ribose-1-methylphosphonate-5-triphosphate. This compound in turn is degraded by a water driven RPnTP hydrolase resulting in the release of a hydrogen ion, a pyrophosphate and a alpha-Dribose-1-methylphosphonate 5-phosphate. The latter compound is then involved with a carbon-phosphorous lyase resulting in the release of a methane and a 5-phospho-alpha-D-ribose 1,2-cyclic phosphate. This compound in turn gets degraded by a water driven 5-phospho-alpha-D-ribosyl 1,2-cyclic phosphate phosphodiesterase resulting in the release of a hydrogen ion and a alpha-D-ribose 1,5-biphosphate.

Pathway: Methylphosphonate Degradation I (SMP0333300, PW339000)